One subsystem of Paraburkholderia_fungorum_MAG_01_testmultiplegenomes (TheMEMOLab/SalmonMicrobialGenomeAtlas_SMGA), a genome-scale metabolic model of Paraburkholderia fungorum: 14 reactions and 14 genes.

- 4-Guanidinobutanoate + H2O <=> 4-Aminobutanoate + Urea in the cytosol. 4-Guanidinobutanoate amidinohydrolase, encoded by Paraburkholderia_fungorum_MAG_01__testmultiplegenomes.RAST.CDS.745.
- N-acetyl-L-glutamate(2-) + ATP => N-acetyl-L-gamma-glutamyl phosphate(3-) + ADP in the cytosol. acetylglutamate kinase (EC 2.7.2.8), encoded by Paraburkholderia_fungorum_MAG_01__testmultiplegenomes.RAST.CDS.255.
- N(2)-acetyl-L-ornithine + 2-Oxoglutarate <=> 2-acetamido-5-oxopentanoate + L-glutamate in the cytosol. acetylornithine transaminase (EC 2.6.1.11), encoded by Paraburkholderia_fungorum_MAG_01__testmultiplegenomes.RAST.CDS.673.
- Allophanate + H2O + 3 H+ => 2 CO2 + 2 Ammonium in the cytosol. allophanate hydrolase (EC 3.5.1.54), encoded by Paraburkholderia_fungorum_MAG_01__testmultiplegenomes.RAST.CDS.1464 and Paraburkholderia_fungorum_MAG_01__testmultiplegenomes.RAST.CDS.1465.
- L-arginine + H+ => agmatinium(2+) + CO2 in the cytosol. arginine decarboxylase (EC 4.1.1.19), encoded by Paraburkholderia_fungorum_MAG_01__testmultiplegenomes.RAST.CDS.725.
- 4-hydroxy-2-oxoglutarate(2-) <=> glyoxylate + Pyruvate in the cytosol. 2-dehydro-3-deoxy-phosphogluconate aldolase (EC 4.1.3.16, 4.1.3.42), encoded by Paraburkholderia_fungorum_MAG_01__testmultiplegenomes.RAST.CDS.2071 and Paraburkholderia_fungorum_MAG_01__testmultiplegenomes.RAST.CDS.2071.
- L-Glutamate 5-phosphate + H+ + NADPH <=> L-Glutamate 5-semialdehyde + NADP+ + phosphate in the cytosol. Glutamate-5-semialdehyde dehydrogenase, reversible, encoded by Paraburkholderia_fungorum_MAG_01__testmultiplegenomes.RAST.CDS.2065.
- 5-Methylthioadenosine + H2O => 5-Methylthio-D-ribose + Adenine in the cytosol. methylthioadenosine nucleosidase (EC 3.2.2.16, 3.2.2.9), encoded by Paraburkholderia_fungorum_MAG_01__testmultiplegenomes.RAST.CDS.179 and Paraburkholderia_fungorum_MAG_01__testmultiplegenomes.RAST.CDS.179.
- NADP+ + L-proline <=> 1-Pyrroline-5-carboxylate + 2 H+ + NADPH in the cytosol. L-ProlineNADP+ 5-oxidoreductase, encoded by Paraburkholderia_fungorum_MAG_01__testmultiplegenomes.RAST.CDS.2005.
- 2-Oxoglutarate + O2 + L-proline => trans-4-hydroxy-L-proline + CO2 + Succinate in the cytosol. L-Proline,2-oxoglutarate:oxygen oxidoreductase (4-hydroxylating), encoded by Paraburkholderia_fungorum_MAG_01__testmultiplegenomes.RAST.CDS.949.
- NAD+ + L-proline => 1-Pyrroline-5-carboxylate + 2 H+ + NADH in the cytosol. L-ProlineNAD+ 5-Oxidoreductase (EC 1.5.1.2, 1.5.99.8), encoded by Paraburkholderia_fungorum_MAG_01__testmultiplegenomes.RAST.CDS.2005.
- FAD + L-proline => 1-Pyrroline-5-carboxylate + FADH2 + H+ in the cytosol. Proline Dehydrogenase (EC 1.5.-.-, 1.5.99.8), encoded by Paraburkholderia_fungorum_MAG_01__testmultiplegenomes.RAST.CDS.1520 or Paraburkholderia_fungorum_MAG_01__testmultiplegenomes.RAST.CDS.1346.
- Acetyl-CoA + Spermidine => N(1)-acetylspermidinium(2+) + CoA + H+ in the cytosol. Spermidine acetyltransferase (EC 2.3.1.57), encoded by Paraburkholderia_fungorum_MAG_01__testmultiplegenomes.RAST.CDS.1022.
- Acetyl-CoA + Spermidine => CoA + H+ + N(8)-acetylspermidinium(2+) in the cytosol. Spermidine acetyltransferase (N8) (EC 2.3.1.57, 2.6.1.29), encoded by Paraburkholderia_fungorum_MAG_01__testmultiplegenomes.RAST.CDS.1022.

Subsystem: Arginine and proline metabolism